Pathway: Streptomycin biosynthesis - Lachnoanaerobaculum gingivalis
KEGG pathway lgg00521
Organism: Lachnoanaerobaculum gingivalis (Prokaryotes > Bacteria > Clostridia > Lachnoanaerobaculum)
Projected from a reference pathway through KEGG orthologs, so not all of it need apply to this organism.
Class: Metabolism > Biosynthesis of other secondary metabolites

[dTDP-L-Rha biosynthesis, Glc-1P => dTDP-L-Rha (module M00793, complete in this genome)]
(1) D-Glucose 1-phosphate => dTDP-glucose. dTTP + D-Glucose 1-phosphate <=> Diphosphate + dTDP-glucose (R02328, EC 2.7.7.24). Catalysed by glucose-1-phosphate thymidylyltransferase: rfbA (QJR73_00390).
(2) dTDP-glucose => dTDP-4-oxo-6-deoxy-D-glucose. dTDP-glucose <=> dTDP-4-oxo-6-deoxy-D-glucose + H2O (R06513, EC 4.2.1.46). Catalysed by dTDP-glucose 4,6-dehydratase: rfbB (QJR73_00395).
(3) dTDP-4-oxo-6-deoxy-D-glucose <=> dTDP-4-dehydro-beta-L-rhamnose (R06514, EC 5.1.3.13). Catalysed by dTDP-4-dehydrorhamnose 3,5-epimerase: rfbC (QJR73_12670).
(4) dTDP-4-dehydro-beta-L-rhamnose => dTDP-L-rhamnose. dTDP-L-rhamnose + NADP+ <=> dTDP-4-dehydro-beta-L-rhamnose + NADPH + H+ (R02777, EC 1.1.1.133). Catalysed by dTDP-4-dehydrorhamnose reductase: rfbD (QJR73_00400), QJR73_01670.

[Further reactions]
  D-Glucose 1-phosphate <=> D-Glucose 6-phosphate (R08639, EC 5.4.2.2). Catalysed by phosphoglucomutase: QJR73_03735.
  D-Glucose => D-Glucose 6-phosphate. ATP + D-Glucose <=> ADP + D-Glucose 6-phosphate (R00299, EC 2.7.1.2). Catalysed by glucokinase: QJR73_14385.

[Modules complete in this genome]
  dTDP-L-Rha biosynthesis, Glc-1P => dTDP-L-Rha (M00793)
